Organism: Streptacidiphilus jiangxiensis. Proteins placed by automatic annotation (unreviewed entries).

Sub-pathway: D-alanine from L-alanine
Step 1 of 1: alanine racemase (EC 5.1.1.1). Genes: SAMN05414137_104230 (A0A1H7KYE7), SAMN05414137_105228 (A0A1H7M7J5)
  L-alanine = D-alanine [RHEA:20249]

Pathway: D-alanine biosynthesis (amino-acid biosynthesis) in Streptacidiphilus jiangxiensis.
